One subsystem of 2026240.29 (emmamglass/ProbioticsAndWomensHealth), a genome-scale metabolic model of Klebsiella quasivariicola: 5 reactions and 24 genes.
The model file names no subsystems; reactions are grouped by the subsystem or pathway that their identifiers have in BiGG, VMH, KEGG or MetaCyc, so a group may be only a fragment of its pathway.
Gene identifiers with a prefix, such as pbh:AAW51_3022, appear to be sequence matches in KEGG and can belong to other species.

1. Hexokinase, EC 2.7.1.1, 2.7.1.2
   ATP + D-Glucose <-> D-glucose-6-phosphate + ADP + H+  (cytosol)
   Genes: pbh:AAW51_3022 or caba:SBC2_11180 or pmo:Pmob_0855 or aon:DEH84_11885 or lbn:LBUCD034_2113 or plw:D5F53_09795 or bce:BC0441 or upv:EJN92_03410 or myl:C3E77_01360 or mesm:EJ066_30885 or ppul:RO07_14750 or kqv:B8P98_08030 or rdp:RD2015_3675

2. Myo-Inositol-1(Or 4)-Monophosphatase, EC 3.1.3.25
   Inositol 3-phosphate + H2O -> Phosphate + L-Inositol  (cytosol)
   Genes: kqv:B8P98_25945 or kqv:B8P98_07090 or kqv:B8P98_20545

3. myo-Inositol:NAD+ 2-oxidoreductase, EC 1.1.1.18
   NAD + L-Inositol <-> 2-Inosose + NADH + H+  (cytosol)
   Genes: kpm:KPHS_05290 or kpn:KPN_00507 or pfz:AV641_13790

4. Dttp:Alpha-D-Glucose-1-Phosphate Thymidylyltransferase, EC 2.7.7.24
   Glucose-1-phosphate + TTP <-> PPi + dTDPglucose  (cytosol)
   Genes: kpu:KP1_0151

5. Dtdp-Glucose 4,6-Dehydratase, EC 4.2.1.46
   dTDPglucose -> dTDP-4-oxo-6-deoxy-D-glucose + H2O  (cytosol)
   Genes: hma:rrnAC2178 or kqv:B8P98_26845 or srub:C2R22_13505 or gsr:GS3922_00640

Subsystem: Streptomycin biosynthesis